A KEGG organism pathway
Organism: Nasonia vitripennis (jewel wasp) (Eukaryotes > Animals > Insects > Hymenoptera)
Projected from a reference pathway through KEGG orthologs, so not all of it need apply to this organism.

[Genes]
  100119157: beta-galactosidase-like isoform X1 [K12309; EC 3.2.1.23]
  100119373: beta-galactosidase [K12309; EC 3.2.1.23]
  100115684: beta-hexosaminidase subunit beta-like [K12373; EC 3.2.1.52]
  100115732: beta-hexosaminidase subunit beta [K12373; EC 3.2.1.52]
  Hexo1 (100117578): chitooligosaccharidolytic beta-N-acetylglucosaminidase isoform X1 [K12373; EC 3.2.1.52]
  100119475: chitooligosaccharidolytic beta-N-acetylglucosaminidase [K12373; EC 3.2.1.52]
  100122921: hexosaminidase D [K14459; EC 3.2.1.52]
  100123787: hexosaminidase D [K14459; EC 3.2.1.52]
  fdl (100122289): probable beta-hexosaminidase fdl isoform X2 [K20730; EC 3.2.1.52]
  alpha-Man-IIb (100118809): alpha-mannosidase 2 [K01191; EC 3.2.1.24]
  LManII (100120019): lysosomal alpha-mannosidase isoform X1 [K12311; EC 3.2.1.24]
  beta-Man (100119202): beta-mannosidase [K01192; EC 3.2.1.25]
  ENGase (100123355): cytosolic endo-beta-N-acetylglucosaminidase [K01227; EC 3.2.1.96]
  100119875: alpha-L-fucosidase-like [K01206; EC 3.2.1.51]
  100121222: alpha-L-fucosidase [K01206; EC 3.2.1.51]
  100115547: LOW QUALITY PROTEIN: lysosomal acid glucosylceramidase-like [K01201; EC 3.2.1.45]
  100122982: lysosomal acid glucosylceramidase [K01201; EC 3.2.1.45]
  103315306: lysosomal acid glucosylceramidase-like [K01201; EC 3.2.1.45]
  100121241: non-lysosomal glucosylceramidase isoform X2 [K17108; EC 3.2.1.45]

This pathway is Other glycan degradation - Nasonia vitripennis (jewel wasp).
KEGG pathway nvi00511
Class: Metabolism > Glycan biosynthesis and metabolism
